Acetyl-CoA biosynthesis in Methylocystis parvus

Class: Metabolic intermediate biosynthesis. Proteins placed by automatic annotation (unreviewed entries).

Sub-pathway: acetyl-CoA from acetate
Step 1 of 2: acetate kinase (EC 2.7.2.1). Genes: ackA (F7D14_08825, A0A6B8M177), ackA (F7D14_03905, A0A6B8M4L4), ackA (F7D14_09860, A0A6B8M5W8)
  acetate + ATP = acetyl phosphate + ADP [RHEA:11352]
